Glutamate metabolism in Bacillus amyloliquefaciens subsp amyloliquefaciens DC 12
Subsystem of AGORA2 Bacillus amyloliquefaciens subsp amyloliquefaciens DC 12, a genome-scale metabolic model of Bacillus amyloliquefaciens subsp amyloliquefaciens DC 12, version 2.01. It holds 10 reactions and 16 genes.

reaction | equation | compartment | EC | gene rule | PMID
1-pyrroline-5-carboxylate dehydrogenase | 1-Pyrroline-5-carboxylate + 2 H2O + NAD+ -> L-glutamate + H+ + NADH | cytosol | 1.5.1.12 | g.207940.CDS.2049 or g.207940.CDS.3707 | -
Glutamine Synthetase | ATP + L-glutamate + Ammonium -> ADP + L-glutamine + H+ + phosphate | cytosol | 6.3.1.2 | g.207940.CDS.1711 | -
glutaminase | L-glutamine + H2O -> L-glutamate + Ammonium | cytosol | 1.4.1.13, 1.4.7.1, 3.5.1.2, 3.5.1.38, 4.3.3.6, 6.3.4.2, 6.3.5.2, 6.3.5.4, 6.3.5.5 | g.207940.CDS.258 or g.207940.CDS.3920 | -
Glutamate Decarboxylase | L-glutamate + H+ -> 4-Aminobutanoate + CO2 | cytosol | 4.1.1.15 | g.207940.CDS.4107 or g.207940.CDS.516 | -
4-aminobutyrate transaminase | 4-Aminobutanoate + 2-Oxoglutarate -> L-glutamate + Succinic semialdehyde | cytosol | 2.6.1.19 | g.207940.CDS.1570 or g.207940.CDS.3473 | -
glutamate dehydrogenase (NAD) | L-glutamate + H2O + NAD+ -> 2-Oxoglutarate + H+ + NADH + Ammonium | cytosol | 1.4.1.4 | g.207940.CDS.2198 or g.207940.CDS.1861 | -
D-alanine transaminase | 2-Oxoglutarate + D-alanine <-> D-Glutamate + Pyruvate | cytosol | 2.6.1.21 | g.207940.CDS.206 | -
glutamate racemase | D-Glutamate <-> L-glutamate | cytosol | 5.1.1.3 | g.207940.CDS.2208 or g.207940.CDS.4083 | -
L-Glutamate:NADP+ oxidoreductase (transaminating) | 2 L-glutamate + NADP+ <-> 2-Oxoglutarate + L-glutamine + H+ + NADPH | cytosol | 1.4.1.13 | g.207940.CDS.1393 and g.207940.CDS.1225 | -
1-pyrroline-5-carboxylate dehydrogenase | L-Glutamate 5-semialdehyde + H2O + NAD+ -> L-glutamate + 2 H+ + NADH | cytosol | 1.5.1.12 | g.207940.CDS.2049 or g.207940.CDS.3707 | -